A KEGG organism pathway
Organism: Bordetella avium (Prokaryotes > Bacteria > Betaproteobacteria > Bordetella)
Projected from a reference pathway through KEGG orthologs, so not all of it need apply to this organism.

## Reaction sequence 1
Step 1: Sedoheptulose 7-phosphate <=> D-glycero-beta-D-manno-Heptose 7-phosphate (R05645, EC 5.3.1.28). Catalysed by D-sedoheptulose 7-phosphate isomerase: gmhA (BAV3163).
Step 2: D-glycero-beta-D-manno-Heptose 7-phosphate => D-glycero-beta-D-manno-Heptose 1,7-bisphosphate. ATP + D-glycero-beta-D-manno-Heptose 7-phosphate <=> ADP + D-glycero-beta-D-manno-Heptose 1,7-bisphosphate (R05646, EC 2.7.1.167). Catalysed by D-glycero-beta-D-manno-heptose-7-phosphate kinase: hldE' (BAV1358).
Step 3: D-glycero-beta-D-manno-Heptose 1,7-bisphosphate => D-glycero-beta-D-manno-Heptose 1-phosphate. D-glycero-beta-D-manno-Heptose 1,7-bisphosphate + H2O <=> D-glycero-beta-D-manno-Heptose 1-phosphate + Orthophosphate (R05647, EC 3.1.3.82). Catalysed by D-glycero-D-manno-heptose 1,7-bisphosphate phosphatase: BAV0707.
Step 4: D-glycero-beta-D-manno-Heptose 1-phosphate => ADP-D-glycero-beta-D-manno-heptose. ATP + D-glycero-beta-D-manno-Heptose 1-phosphate <=> Diphosphate + ADP-D-glycero-beta-D-manno-heptose (R05644, EC 2.7.7.70). Catalysed by D-glycero-beta-D-manno-heptose 1-phosphate adenylyltransferase: aut (BAV3073).
Step 5: ADP-D-glycero-beta-D-manno-heptose <=> ADP-L-glycero-beta-D-manno-heptose (R05176, EC 5.1.3.20). Catalysed by ADP-L-glycero-D-manno-heptose 6-epimerase: hldD (BAV1359).

## Reaction sequence 2
Step 1: D-Ribulose 5-phosphate <=> D-Arabinose 5-phosphate. D-Arabinose 5-phosphate <=> D-Ribulose 5-phosphate (R01530, EC 5.3.1.13). Catalysed by arabinose-5-phosphate isomerase: kdsD (BAV3114).
Step 2: D-Arabinose 5-phosphate => 3-Deoxy-D-manno-octulosonate 8-phosphate. 3-Deoxy-D-manno-octulosonate 8-phosphate + Orthophosphate <=> Phosphoenolpyruvate + D-Arabinose 5-phosphate + H2O (R03254, EC 2.5.1.55). Catalysed by 2-dehydro-3-deoxyphosphooctonate aldolase (KDO 8-P synthase): kdsA (BAV2851).
Step 3: 3-Deoxy-D-manno-octulosonate 8-phosphate => 3-Deoxy-D-manno-octulosonate. 3-Deoxy-D-manno-octulosonate 8-phosphate + H2O <=> 3-Deoxy-D-manno-octulosonate + Orthophosphate (R03350, EC 3.1.3.45). Catalysed by 3-deoxy-D-manno-octulosonate 8-phosphate phosphatase (KDO 8-P phosphatase): kdsC (BAV3115).
Step 4: 3-Deoxy-D-manno-octulosonate => CMP-3-deoxy-D-manno-octulosonate. CTP + 3-Deoxy-D-manno-octulosonate <=> Diphosphate + CMP-3-deoxy-D-manno-octulosonate (R03351, EC 2.7.7.38). Catalysed by 3-deoxy-manno-octulosonate cytidylyltransferase (CMP-KDO synthetase): kdsB (BAV2102).

## Reaction sequence 3
Step 1: D-Glucose 1-phosphate => dTDP-glucose. dTTP + D-Glucose 1-phosphate <=> Diphosphate + dTDP-glucose (R02328, EC 2.7.7.24). Catalysed by glucose-1-phosphate thymidylyltransferase: rfbA (BAV1244).
Step 2: dTDP-glucose => dTDP-4-oxo-6-deoxy-D-glucose. dTDP-glucose <=> dTDP-4-oxo-6-deoxy-D-glucose + H2O (R06513, EC 4.2.1.46). Catalysed by dTDP-glucose 4,6-dehydratase: rfbB (BAV1243).
Step 3: dTDP-4-oxo-6-deoxy-D-glucose <=> dTDP-4-dehydro-beta-L-rhamnose (R06514, EC 5.1.3.13). Catalysed by dTDP-4-dehydrorhamnose 3,5-epimerase: rmlC (BAV0124).
Step 4: dTDP-4-dehydro-beta-L-rhamnose => dTDP-L-rhamnose. dTDP-L-rhamnose + NADP+ <=> dTDP-4-dehydro-beta-L-rhamnose + NADPH + H+ (R02777, EC 1.1.1.133). Catalysed by dTDP-4-dehydrorhamnose reductase: rmlD (BAV0123).

## Reaction sequence 4
Step 1: UDP-N-acetyl-alpha-D-glucosamine => UDP-N-acetyl-2-amino-2-deoxy-D-glucuronate. UDP-N-acetyl-alpha-D-glucosamine + 2 NAD+ + H2O <=> UDP-N-acetyl-2-amino-2-deoxy-D-glucuronate + 2 NADH + 2 H+ (R00421, EC 1.1.1.136). Catalysed by UDP-N-acetyl-D-glucosamine/UDP-N-acetyl-D-galactosamine dehydrogenase: wbpO (BAV0511).
Step 2: UDP-N-acetyl-2-amino-2-deoxy-D-glucuronate <=> UDP-N-acetyl-D-galactosaminuronic acid (R08706, EC 5.1.3.45). Catalysed by UDP-N-acetylglucosamine/UDP-N-acetyl-alpha-D-glucosaminouronate 4-epimerase: wbpP (BAV0512).
Step 3: From the substrate of step 1: UDP-N-acetyl-alpha-D-glucosamine <=> UDP-N-acetyl-D-galactosamine (R00418, EC 5.1.3.7). Catalysed by UDP-N-acetylglucosamine/UDP-N-acetyl-alpha-D-glucosaminouronate 4-epimerase: wbpP.
Step 4: UDP-N-acetyl-D-galactosamine => UDP-N-acetyl-D-galactosaminuronic acid. UDP-N-acetyl-D-galactosamine + 2 NAD+ + H2O <=> UDP-N-acetyl-D-galactosaminuronic acid + 2 NADH + 2 H+ (R06894, EC 1.1.1.-). Catalysed by UDP-N-acetyl-D-glucosamine/UDP-N-acetyl-D-galactosamine dehydrogenase: wbpO.

## Reaction sequence 5 (genes listed for only part of it)
Step 1: D-Glucose 1-phosphate <=> CDP-glucose. CTP + D-Glucose 1-phosphate <=> Diphosphate + CDP-glucose (R00956, EC 2.7.7.33). Catalysed by glucose-1-phosphate cytidylyltransferase: rfbF (BAV1255).
Step 2: CDP-glucose => CDP-4-dehydro-6-deoxy-D-glucose. CDP-glucose <=> CDP-4-dehydro-6-deoxy-D-glucose + H2O (R02426, EC 4.2.1.45). Catalysed by CDP-glucose 4,6-dehydratase: rfbG (BAV1254).
Step 3: CDP-4-dehydro-6-deoxy-D-glucose => CDP-4-dehydro-3,6-dideoxy-D-glucose. CDP-4-dehydro-3,6-dideoxy-D-glucose + NAD+ + H2O <=> CDP-4-dehydro-6-deoxy-D-glucose + NADH + H+ (R03391, EC 1.17.1.1). Catalysed by CDP-4-dehydro-6-deoxyglucose reductase, E3: BAV2367. Alternatively: CDP-4-dehydro-3,6-dideoxy-D-glucose + NADP+ + H2O <=> CDP-4-dehydro-6-deoxy-D-glucose + NADPH + H+ (R03392, EC 1.17.1.1). Catalysed by CDP-4-dehydro-6-deoxyglucose reductase, E3: BAV2367.
Step 4: CDP-4-dehydro-3,6-dideoxy-D-glucose => CDP-abequose. Reaction R08711. No gene is listed for this step.

## Reaction sequence 6 (genes listed for only part of it)
Step 1: UDP-N-acetyl-alpha-D-glucosamine => UDP-N-acetyl-2-amino-2-deoxy-D-glucuronate. Reaction R00421 (wbpO), as in step 1 of reaction sequence 4.
Step 2: UDP-N-acetyl-2-amino-2-deoxy-D-glucuronate => UDP-2-acetamido-2-deoxy-alpha-D-ribo-hex-3-uluronate. UDP-N-acetyl-2-amino-2-deoxy-D-glucuronate + NAD+ <=> UDP-2-acetamido-2-deoxy-alpha-D-ribo-hex-3-uluronate + NADH + H+ (R10140, EC 1.1.1.335). Catalysed by UDP-N-acetyl-2-amino-2-deoxyglucuronate dehydrogenase: wlbA (BAV0098).
Step 3: UDP-2-acetamido-2-deoxy-alpha-D-ribo-hex-3-uluronate => UDP-2-acetamido-3-amino-2,3-dideoxy-alpha-D-glucuronate. UDP-2-acetamido-2-deoxy-alpha-D-ribo-hex-3-uluronate + L-Glutamate <=> UDP-2-acetamido-3-amino-2,3-dideoxy-alpha-D-glucuronate + 2-Oxoglutarate (R10141, EC 2.6.1.98). Catalysed by UDP-2-acetamido-2-deoxy-ribo-hexuluronate aminotransferase: wlbC (BAV0096).
Step 4: UDP-2-acetamido-3-amino-2,3-dideoxy-alpha-D-glucuronate => UDP-2,3-diacetamido-2,3-dideoxy-alpha-D-glucuronate. Acetyl-CoA + UDP-2-acetamido-3-amino-2,3-dideoxy-alpha-D-glucuronate <=> CoA + UDP-2,3-diacetamido-2,3-dideoxy-alpha-D-glucuronate (R10100, EC 2.3.1.201). Catalysed by UDP-2-acetamido-3-amino-2,3-dideoxy-glucuronate N-acetyltransferase: wlbB (BAV0097).
Step 5: UDP-2,3-diacetamido-2,3-dideoxy-alpha-D-glucuronate => UDP-2,3-diacetamido-2,3-dideoxy-alpha-D-mannuronate. Reaction R09600. No gene is listed for this step.

## Reaction sequence 7 (genes listed for only part of it)
Step 1: Sedoheptulose 7-phosphate <=> D-glycero-alpha-D-manno-Heptose 7-phosphate (R09769, EC 5.3.1.28). Catalysed by D-sedoheptulose 7-phosphate isomerase: gmhA.
Step 2: D-glycero-alpha-D-manno-Heptose 7-phosphate => D-glycero-alpha-D-manno-Heptose 1,7-bisphosphate. Reaction R09770. No gene is listed for this step.
Step 3: D-glycero-alpha-D-manno-Heptose 1,7-bisphosphate => D-glycero-alpha-D-manno-Heptose 1-phosphate. D-glycero-alpha-D-manno-Heptose 1,7-bisphosphate + H2O <=> D-glycero-alpha-D-manno-Heptose 1-phosphate + Orthophosphate (R09771, EC 3.1.3.83). Catalysed by D-glycero-D-manno-heptose 1,7-bisphosphate phosphatase: BAV0707.
Step 4: D-glycero-alpha-D-manno-Heptose 1-phosphate => GDP-D-glycero-alpha-D-manno-heptose. Reaction R09772. No gene is listed for this step.

## Further reactions
  UDP-N-acetyl-alpha-D-glucosamine => UDP-2-acetamido-4-dehydro-2,6-dideoxyglucose. UDP-N-acetyl-alpha-D-glucosamine <=> UDP-2-acetamido-4-dehydro-2,6-dideoxyglucose + H2O (R10266, EC 4.2.1.135). Catalysed by UDP-N-acetylglucosamine 4,6-dehydratase: wlbL (BAV0090).
  UDP-glucose => UDP-glucuronate. UDP-glucose + H2O + 2 NAD+ <=> UDP-glucuronate + 2 NADH + 2 H+ (R00286, EC 1.1.1.22). Catalysed by UDPglucose 6-dehydrogenase: rkpK (BAV3273).
  D-Mannose 1-phosphate <=> GDP-mannose. GTP + D-Mannose 1-phosphate <=> Diphosphate + GDP-mannose (R00885, EC 2.7.7.13). Catalysed by mannose-1-phosphate guanylyltransferase / mannose-6-phosphate isomerase: xanB (BAV2635).
  D-Glucose 1-phosphate <=> UDP-glucose. UTP + D-Glucose 1-phosphate <=> Diphosphate + UDP-glucose (R00289, EC 2.7.7.9). Catalysed by UTP--glucose-1-phosphate uridylyltransferase: gtaB (BAV2767).
  N-Acetyl-alpha-D-glucosamine 1-phosphate => UDP-N-acetyl-alpha-D-glucosamine. UTP + N-Acetyl-alpha-D-glucosamine 1-phosphate <=> Diphosphate + UDP-N-acetyl-alpha-D-glucosamine (R00416, EC 2.7.7.23). Catalysed by bifunctional UDP-N-acetylglucosamine pyrophosphorylase / glucosamine-1-phosphate N-acetyltransferase: glmU (BAV3275).

## Compounds on the reference map, across all species
UDP-glucose; UDP-N-acetyl-alpha-D-glucosamine; GDP-mannose; D-Glucose 1-phosphate; CMP-N-acetylneuraminate; UDP-glucuronate; D-Ribulose 5-phosphate; UDP-N-acetyl-D-galactosamine; N-Acetylneuraminate; D-Mannose 6-phosphate; GDP-L-fucose; CDP-glucose; D-Mannose 1-phosphate; N-Acetyl-D-mannosamine; dTDP-4-dehydro-beta-L-rhamnose; dTDP-glucose; Ferricytochrome b5; Ferrocytochrome b5; D-Arabinose 5-phosphate; UDP-N-acetyl-D-mannosamine; 3-Deoxy-D-manno-octulosonate; CDP-4-dehydro-6-deoxy-D-glucose; GDP-4-dehydro-6-deoxy-D-mannose; CDP-abequose; UDP-L-rhamnose; UDP-L-iduronate; GDP-6-deoxy-D-talose; GDP-6-deoxy-D-mannose; dTDP-6-deoxy-beta-L-talose; dTDP-L-rhamnose; N-Glycoloyl-neuraminate; CDP-3,6-dideoxy-D-glucose; CDP-3,6-dideoxy-D-mannose; CMP-N-glycoloylneuraminate; UDP-4-dehydro-6-deoxy-D-glucose; CMP-3-deoxy-D-manno-octulosonate; N-Acetyl-D-mannosamine 6-phosphate; dTDP-4-amino-4,6-dideoxy-D-glucose; CDP-4-dehydro-3,6-dideoxy-D-glucose; dTDP-4-amino-4,6-dideoxy-D-galactose; 3-Deoxy-D-manno-octulosonate 8-phosphate; N-Acetyl-alpha-D-glucosamine 1-phosphate; UDP-N-acetyl-2-amino-2-deoxy-D-glucuronate; UDP-2-acetamido-4-dehydro-2,6-dideoxyglucose; UDP-2-acetamido-4-amino-2,4,6-trideoxy-alpha-D-glucose; Sedoheptulose 7-phosphate; dTDP-4-acetamido-4,6-dideoxy-D-glucose; UDP-N-acetyl-D-mannosaminouronate; N-Acetylneuraminate 9-phosphate; ADP-D-glycero-beta-D-manno-heptose; ADP-L-glycero-beta-D-manno-heptose; dTDP-D-fucose; D-glycero-beta-D-manno-Heptose 7-phosphate; D-glycero-beta-D-manno-Heptose 1-phosphate; D-glycero-beta-D-manno-Heptose 1,7-bisphosphate; dTDP-4-oxo-6-deoxy-D-glucose; dTDP-3-oxo-6-deoxy-D-glucose; dTDP-3-amino-3,6-dideoxy-D-glucose; UDP-N-acetyl-D-galactosaminuronic acid; UDP-L-Ara4N; UDP-L-Ara4FN; UDP-L-Ara4O; Undecaprenyl phosphate alpha-L-Ara4FN; Undecaprenyl phosphate alpha-L-Ara4N; CDP-4-dehydro-3,6-dideoxy-D-glucose epimer; CDP-ascarylose; UDP-4-keto-rhamnose; UDP-2,3-diacetamido-2,3-dideoxy-alpha-D-glucuronate; UDP-2,3-diacetamido-2,3-dideoxy-alpha-D-mannuronate; UDP-2-acetamido-2,6-dideoxy-beta-L-arabino-hexos-4-ulose; D-glycero-alpha-D-manno-Heptose 7-phosphate; D-glycero-alpha-D-manno-Heptose 1,7-bisphosphate; D-glycero-alpha-D-manno-Heptose 1-phosphate; GDP-D-glycero-alpha-D-manno-heptose; dTDP-3-amino-3,6-dideoxy-alpha-D-galactopyranose; dTDP-3-dehydro-6-deoxy-alpha-D-galactopyranose; UDP-4-amino-4,6-dideoxy-N-acetyl-beta-L-altrosamine; UDP-2,4-bis(acetamido)-2,4,6-trideoxy-beta-L-altropyranose; 2,4-Bis(acetamido)-2,4,6-trideoxy-beta-L-altropyranose; Pseudaminic acid; CMP-pseudaminic acid; dTDP-3-acetamido-3,6-dideoxy-alpha-D-galactopyranose; UDP-N,N'-diacetylbacillosamine; UDP-2-acetamido-3-amino-2,3-dideoxy-alpha-D-glucuronate; UDP-2-acetamido-2-deoxy-alpha-D-ribo-hex-3-uluronate; dTDP-4-acetamido-4,6-dideoxy-alpha-D-galactose; N,N'-Diacetyllegionaminate; CMP-N,N'-diacetyllegionaminate; 2,4-Diacetamido-2,4,6-trideoxy-D-mannopyranose; GDP-4-dehydro-3,6-dideoxy-alpha-D-mannose; GDP-beta-L-colitose; GDP-4-amino-4,6-dideoxy-alpha-D-mannose; GDP-4-acetamido-4,6-dideoxy-alpha-D-mannose; dTDP-alpha-D-fucofuranose; UDP-2-acetamido-2,6-dideoxy-beta-L-talose; UDP-2-acetamido-2,6-dideoxy-beta-L-lyxo-4-hexulose; UDP-N-acetyl-beta-L-fucosamine; 3-Deoxy-D-glycero-D-galacto-non-2-ulopyranosonate; 3-Deoxy-D-glycero-D-galacto-non-2-ulopyranosonate 9-phosphate; CMP-3-deoxy-D-glycero-D-galacto-non-2-ulopyranosonate; UDP-2-acetamido-2-deoxy-alpha-D-galacturonamide; UDP-2,3-dideoxy-2-acetamido-3-acetamidino-alpha-D-mannuronic acid; UDP-2-acetamido-4-(D-alanylamino)-2,4,6-trideoxy-alpha-D-glucopyranose; UDP-2-acetamido-4-(D-alanylamino)-2,4,6-trideoxy-alpha-D-mannopyranose; 2-Acetamido-4-(D-alanylamino)-2,4,6-trideoxy-D-mannopyranose; 5-N-Acetyl-7-N-(D-alanyl)-legionaminic acid; CMP-5-N-acetyl-7-N-(D-alanyl)-legionaminic acid; UDP-2,4-diacetamido-2,4,6-trideoxy-beta-L-idose; UDP-2,4-diacetamido-2,4,6-trideoxy-beta-L-gulose; 2,4-Diacetamido-2,4,6-trideoxy-beta-L-gulose; 5,7-Diacetamido-3,5,7,9-tetradeoxy-L-glycero-D-galacto-non-2-ulosonic acid; CMP-5,7-diacetamido-3,5,7,9-tetradeoxy-L-glycero-D-galacto-non-2-ulosonic acid; dTDP-3-acetamido-3,6-dideoxy-alpha-D-glucose; UDP-2-acetamido-2,6-dideoxy-alpha-D-galactose; UDP-2-acetamido-2,6-dideoxy-alpha-D-glucose; UDP-2,6-dideoxy-2-acetamidino-beta-L-galactose; UDP-4-amino-4,6-dideoxy-N-acetyl-beta-L-idosamine; GDP-N-formyl-alpha-D-perosamine; UDP-2-acetamido-4-amino-2,4,6-trideoxy-D-galactose; UDP-2-acetamido-2-deoxy-L-altruronic acid; UDP-N-acetyl-alpha-D-xylosamine; UDP-yelosamine

The pathway described above: O-Antigen nucleotide sugar biosynthesis - Bordetella avium
KEGG pathway bav00541
Class: Metabolism > Glycan biosynthesis and metabolism

## Modules complete in this genome
  CMP-KDO biosynthesis, ribulose-5P => CMP-KDO (M00063)
  ADP-LDmanHep biosynthesis, sedoheptulose-7P => ADP-LDmanHep (M00064)
  dTDP-L-Rha biosynthesis, Glc-1P => dTDP-L-Rha (M00793)
  UDP-GalNAcA biosynthesis, UDP-GlcNAc => UDP-GalNAcA (M01036)

## Related pathways
  Pentose phosphate pathway; Fructose and mannose metabolism; Amino sugar and nucleotide sugar metabolism; Lipopolysaccharide biosynthesis
